Trehalose biosynthesis in Xanthomonas pisi

Class: Glycan biosynthesis. Proteins placed by automatic annotation (unreviewed entries).

Member: alpha,alpha-trehalose-phosphate synthase (UDP-forming) (EC 2.4.1.15). Genes: otsA (XpiCFBP4643_17740, A0A2S7CZE2)
  D-glucose 6-phosphate + UDP-alpha-D-glucose = alpha,alpha-trehalose 6-phosphate + UDP + H(+) [RHEA:18889]
Member: trehalose-phosphatase (EC 3.1.3.12). Genes: otsB (XpiCFBP4643_17750, A0A2S7CZC6)
  alpha,alpha-trehalose 6-phosphate + H2O = alpha,alpha-trehalose + phosphate [RHEA:23420]
Other members. Genes: treZ (XpiCFBP4643_09315, A0A2S7D4B7)
